Organism: Allochromatium vinosum DSM 180. Proteins placed by automatic annotation (unreviewed entries).

Sub-pathway: isopentenyl diphosphate from 1-deoxy-D-xylulose 5-phosphate
Step 1 of 6: 1-deoxy-D-xylulose-5-phosphate reductoisomerase (EC 1.1.1.267). Genes: dxr (Alvin_2050, D3RV40)
  2-C-methyl-D-erythritol 4-phosphate + NADP(+) = 1-deoxy-D-xylulose 5-phosphate + NADPH + H(+) [RHEA:13717]
Step 2 of 6: 2-C-methyl-D-erythritol 4-phosphate cytidylyltransferase (EC 2.7.7.60). Genes: ispD (Alvin_0393, D3RN68)
  2-C-methyl-D-erythritol 4-phosphate + CTP + H(+) = 4-CDP-2-C-methyl-D-erythritol + diphosphate [RHEA:13429]
Step 3 of 6: 4-(cytidine 5'-diphospho)-2-C-methyl-D-erythritol kinase (EC 2.7.1.148). Genes: ispE (Alvin_2383, D3RN12)
  4-CDP-2-C-methyl-D-erythritol + ATP = 4-CDP-2-C-methyl-D-erythritol 2-phosphate + ADP + H(+) [RHEA:18437]
Step 4 of 6: 2-C-methyl-D-erythritol 2,4-cyclodiphosphate synthase (EC 4.6.1.12). Genes: ispF (Alvin_0394, D3RN69)
  4-CDP-2-C-methyl-D-erythritol 2-phosphate = 2-C-methyl-D-erythritol 2,4-cyclic diphosphate + CMP [RHEA:23864]
Step 5 of 6: (E)-4-hydroxy-3-methylbut-2-enyl-diphosphate synthase (flavodoxin) (EC 1.17.7.3). Genes: ispG (Alvin_2007, D3RUS2)
  (2E)-4-hydroxy-3-methylbut-2-enyl diphosphate + oxidized [flavodoxin] + H2O + 2 H(+) = 2-C-methyl-D-erythritol 2,4-cyclic diphosphate + reduced [flavodoxin] [RHEA:43604]
Step 6 of 6: 4-hydroxy-3-methylbut-2-enyl diphosphate reductase (EC 1.17.7.4). Genes: ispH (Alvin_1596, D3RTM0)
  isopentenyl diphosphate + 2 oxidized [2Fe-2S]-[ferredoxin] + H2O = (2E)-4-hydroxy-3-methylbut-2-enyl diphosphate + 2 reduced [2Fe-2S]-[ferredoxin] + 2 H(+) [RHEA:24488]
  dimethylallyl diphosphate + 2 oxidized [2Fe-2S]-[ferredoxin] + H2O = (2E)-4-hydroxy-3-methylbut-2-enyl diphosphate + 2 reduced [2Fe-2S]-[ferredoxin] + 2 H(+) [RHEA:24825]

Pathway: isopentenyl diphosphate biosynthesis via DXP pathway (isoprenoid biosynthesis) in Allochromatium vinosum DSM 180.
